Organism: Amycolatopsis acidiphila. Proteins placed by automatic annotation (unreviewed entries).

Sub-pathway: S-adenosyl-L-methionine from L-methionine
Step 1 of 1: methionine adenosyltransferase (EC 2.5.1.6). Genes: metK (FNH06_28075, A0A558A279), metK (FNH06_02245, A0A558AMZ6)
  L-methionine + ATP + H2O = S-adenosyl-L-methionine + phosphate + diphosphate [RHEA:21080]

Pathway: S-adenosyl-L-methionine biosynthesis (amino-acid biosynthesis) in Amycolatopsis acidiphila.
